Riboflavin biosynthesis in Nonomuraea jiangxiensis

Class: Cofactor biosynthesis. Proteins placed by automatic annotation (unreviewed entries).

Sub-pathway: 2-hydroxy-3-oxobutyl phosphate from D-ribulose 5-phosphate
Step 1 of 1: 3,4-dihydroxy-2-butanone-4-phosphate synthase (EC 4.1.99.12); GTP cyclohydrolase II (EC 3.5.4.25). Genes: ribBA (SAMN05421869_104141, A0A1G8HDS2)
  D-ribulose 5-phosphate = (2S)-2-hydroxy-3-oxobutyl phosphate + formate + H(+) [RHEA:18457]
  GTP + 4 H2O = 2,5-diamino-6-hydroxy-4-(5-phosphoribosylamino)-pyrimidine + formate + 2 phosphate + 3 H(+) [RHEA:23704]

Sub-pathway: 5-amino-6-(D-ribitylamino)uracil from GTP
Step 2 of 4: diaminohydroxyphosphoribosylaminopyrimidine deaminase (EC 3.5.4.26); 5-amino-6-(5-phosphoribosylamino)uracil reductase (EC 1.1.1.193). Genes: SAMN05421869_104138 (A0A1G8HDM3)
  2,5-diamino-6-hydroxy-4-(5-phosphoribosylamino)-pyrimidine + H2O + H(+) = 5-amino-6-(5-phospho-D-ribosylamino)uracil + NH4(+) [RHEA:21868]
  5-amino-6-(5-phospho-D-ribitylamino)uracil + NADP(+) = 5-amino-6-(5-phospho-D-ribosylamino)uracil + NADPH + H(+) [RHEA:17845]

Sub-pathway: riboflavin from 2-hydroxy-3-oxobutyl phosphate and 5-amino-6-(D-ribitylamino)uracil
Step 1 of 2: 6,7-dimethyl-8-ribityllumazine synthase (EC 2.5.1.78). Genes: ribH (SAMN05421869_104142, A0A1G8HE42)
  (2S)-2-hydroxy-3-oxobutyl phosphate + 5-amino-6-(D-ribitylamino)uracil = 6,7-dimethyl-8-(1-D-ribityl)lumazine + phosphate + 2 H2O + H(+) [RHEA:26152]
